CTP biosynthesis via salvage pathway in Pseudozyma hubeiensis SY62

Class: Pyrimidine metabolism. Proteins placed by automatic annotation (unreviewed entries).

Sub-pathway: CTP from cytidine
Step 1 of 3: uridine/cytidine kinase (EC 2.7.1.48). Genes: PHSY_000096 (R9NVU8)
  uridine + ATP = UMP + ADP + H(+) [RHEA:16825]
  cytidine + ATP = CMP + ADP + H(+) [RHEA:24674]
